Selenocysteinyl-tRNA(Sec) biosynthesis in Tsukamurella paurometabola DSM 20162

Class: Aminoacyl-tRNA biosynthesis. Proteins placed by automatic annotation (unreviewed entries).

Sub-pathway: L-seryl-tRNA(Sec) from L-serine and tRNA(Sec)
Step 1 of 1: serine--tRNA ligase (EC 6.1.1.11). Genes: serS (Tpau_0149, D5UQ35)
  tRNA(Ser) + L-serine + ATP = L-seryl-tRNA(Ser) + AMP + diphosphate + H(+) [RHEA:12292]
  tRNA(Sec) + L-serine + ATP = L-seryl-tRNA(Sec) + AMP + diphosphate + H(+) [RHEA:42580]
